RNA processing > organelle machinery > RNA modification > C-to-U RNA editing > PPR-type RNA editing factor activities > RNA editing factor (REME1)
Beta vulgaris, MapMan bin assignment (PLAZA 5.0)

Identifier: 16.11.3.3.4.23
Parent bin: RNA processing > organelle machinery > RNA modification > C-to-U RNA editing > PPR-type RNA editing factor activities

Genes assigned to this bin (1):
- EL10Ac9g21554
